Peptidoglycan biosynthesis - Sporosarcina oncorhynchi
KEGG pathway sow00550
Organism: Sporosarcina oncorhynchi (Prokaryotes > Bacteria > Bacilli > Sporosarcina)
Derived from the reference map by orthology, which does not show that the pathway is active here.
Class: Metabolism > Glycan biosynthesis and metabolism

Peptidoglycan is a macromolecule made of long aminosugar strands cross-linked by short peptides. It forms the cell wall in bacteria surrounding the cytoplasmic membrane. The glycan strands are typically comprised of repeating N-acetylglucosamine (GlcNAc) and N-acetylmuramic acid (MurNAc) disaccharides. Each MurNAc is linked to a peptide of three to five amino acid residues. Disaccharide subunits are first assembled on the cytoplasmic side of the bacterial membrane on a polyisoprenoid anchor (lipid I and II). Polymerization of disaccharide subunits by transglycosylases and cross-linking of glycan strands by transpeptidases occur on the other side of the membrane. Bacterial cell wall biosynthesis inhibitors form a major class of antibiotics.

Reactions
UDP-N-acetyl-alpha-D-glucosamine => UDP-N-acetyl-3-(1-carboxyvinyl)-D-glucosamine. Phosphoenolpyruvate + UDP-N-acetyl-alpha-D-glucosamine <=> UDP-N-acetyl-3-(1-carboxyvinyl)-D-glucosamine + Orthophosphate (R00660, EC 2.5.1.7). Catalysed by UDP-N-acetylglucosamine 1-carboxyvinyltransferase: QWT69_02340, murA (QWT69_02495).
UDP-N-acetyl-3-(1-carboxyvinyl)-D-glucosamine => UDP-N-acetylmuramate. UDP-N-acetylmuramate + NAD+ <=> UDP-N-acetyl-3-(1-carboxyvinyl)-D-glucosamine + NADH + H+ (R03191, EC 1.3.1.98). Catalysed by UDP-N-acetylmuramate dehydrogenase: murB (QWT69_14890).
UDP-N-acetylmuramate => UDP-N-acetylmuramoyl-L-alanine. ATP + UDP-N-acetylmuramate + L-Alanine <=> ADP + Orthophosphate + UDP-N-acetylmuramoyl-L-alanine (R03193, EC 6.3.2.8). Catalysed by UDP-N-acetylmuramate--alanine ligase: murC (QWT69_05450).
UDP-N-acetylmuramoyl-L-alanine => UDP-N-acetylmuramoyl-L-alanyl-D-glutamate. ATP + UDP-N-acetylmuramoyl-L-alanine + D-Glutamate <=> ADP + Orthophosphate + UDP-N-acetylmuramoyl-L-alanyl-D-glutamate (R02783, EC 6.3.2.9). Catalysed by UDP-N-acetylmuramoylalanine--D-glutamate ligase: murD (QWT69_09560).
UDP-N-acetylmuramoyl-L-alanyl-D-glutamate => UDP-N-acetylmuramoyl-L-alanyl-gamma-D-glutamyl-L-lysine. ATP + UDP-N-acetylmuramoyl-L-alanyl-D-glutamate + L-Lysine <=> ADP + Orthophosphate + UDP-N-acetylmuramoyl-L-alanyl-gamma-D-glutamyl-L-lysine (R02786, EC 6.3.2.7). Catalysed by UDP-N-acetylmuramoyl-L-alanyl-D-glutamate-L-lysine ligase: QWT69_10070.
UDP-N-acetylmuramoyl-L-alanyl-gamma-D-glutamyl-L-lysine + D-Alanyl-D-alanine => UDPMurNAc(oyl-L-Ala-D-gamma-Glu-L-Lys-D-Ala-D-Ala). ATP + UDP-N-acetylmuramoyl-L-alanyl-gamma-D-glutamyl-L-lysine + D-Alanyl-D-alanine <=> ADP + Orthophosphate + UDPMurNAc(oyl-L-Ala-D-gamma-Glu-L-Lys-D-Ala-D-Ala) (R04573, EC 6.3.2.10). Catalysed by UDP-N-acetylmuramoyl-tripeptide--D-alanyl-D-alanine ligase: murF (QWT69_07950), QWT69_07965, QWT69_07975, murF (QWT69_14720).
UDPMurNAc(oyl-L-Ala-D-gamma-Glu-L-Lys-D-Ala-D-Ala) + di-trans,poly-cis-Undecaprenyl phosphate => MurAc(oyl-L-Ala-D-gamma-Glu-L-Lys-D-Ala-D-Ala)-diphospho-undecaprenol. UDPMurNAc(oyl-L-Ala-D-gamma-Glu-L-Lys-D-Ala-D-Ala) + di-trans,poly-cis-Undecaprenyl phosphate <=> UMP + MurAc(oyl-L-Ala-D-gamma-Glu-L-Lys-D-Ala-D-Ala)-diphospho-undecaprenol (R05629, EC 2.7.8.13). Catalysed by phospho-N-acetylmuramoyl-pentapeptide-transferase: mraY (QWT69_09565).
MurAc(oyl-L-Ala-D-gamma-Glu-L-Lys-D-Ala-D-Ala)-diphospho-undecaprenol => Undecaprenyl-diphospho-N-acetylmuramoyl-(N-acetylglucosamine)-L-alanyl-gamma-D-glutamyl-L-lysyl-D-alanyl-D-alanine. MurAc(oyl-L-Ala-D-gamma-Glu-L-Lys-D-Ala-D-Ala)-diphospho-undecaprenol + UDP-N-acetyl-alpha-D-glucosamine <=> Undecaprenyl-diphospho-N-acetylmuramoyl-(N-acetylglucosamine)-L-alanyl-gamma-D-glutamyl-L-lysyl-D-alanyl-D-alanine + UDP (R05662, EC 2.4.1.227). Catalysed by UDP-N-acetylglucosamine--N-acetylmuramyl-(pentapeptide) pyrophosphoryl-undecaprenol N-acetylglucosamine transferase: QWT69_07770.
UDP-N-acetylmuramoyl-L-alanyl-D-glutamate => UDP-N-acetylmuramoyl-L-alanyl-gamma-D-glutamyl-meso-2,6-diaminopimelate. ATP + UDP-N-acetylmuramoyl-L-alanyl-D-glutamate + meso-2,6-Diaminoheptanedioate <=> ADP + Orthophosphate + UDP-N-acetylmuramoyl-L-alanyl-gamma-D-glutamyl-meso-2,6-diaminopimelate (R02788, EC 6.3.2.13). Catalysed by UDP-N-acetylmuramoyl-L-alanyl-D-glutamate--2,6-diaminopimelate ligase: QWT69_09690.
UDP-N-acetylmuramoyl-L-alanyl-gamma-D-glutamyl-meso-2,6-diaminopimelate + D-Alanyl-D-alanine => UDP-N-acetylmuramoyl-L-alanyl-D-glutamyl-6-carboxy-L-lysyl-D-alanyl-D-alanine. ATP + UDP-N-acetylmuramoyl-L-alanyl-gamma-D-glutamyl-meso-2,6-diaminopimelate + D-Alanyl-D-alanine <=> ADP + Orthophosphate + UDP-N-acetylmuramoyl-L-alanyl-D-glutamyl-6-carboxy-L-lysyl-D-alanyl-D-alanine (R04617, EC 6.3.2.10). Catalysed by UDP-N-acetylmuramoyl-tripeptide--D-alanyl-D-alanine ligase: murF, QWT69_07965, QWT69_07975.
UDP-N-acetylmuramoyl-L-alanyl-D-glutamyl-6-carboxy-L-lysyl-D-alanyl-D-alanine + di-trans,poly-cis-Undecaprenyl phosphate => Undecaprenyl-diphospho-N-acetylmuramoyl-L-alanyl-D-glutamyl-meso-2,6-diaminopimeloyl-D-alanyl-D-alanine. UDP-N-acetylmuramoyl-L-alanyl-D-glutamyl-6-carboxy-L-lysyl-D-alanyl-D-alanine + di-trans,poly-cis-Undecaprenyl phosphate <=> UMP + Undecaprenyl-diphospho-N-acetylmuramoyl-L-alanyl-D-glutamyl-meso-2,6-diaminopimeloyl-D-alanyl-D-alanine (R05630, EC 2.7.8.13). Catalysed by phospho-N-acetylmuramoyl-pentapeptide-transferase: mraY.
Undecaprenyl-diphospho-N-acetylmuramoyl-L-alanyl-D-glutamyl-meso-2,6-diaminopimeloyl-D-alanyl-D-alanine => Undecaprenyl-diphospho-N-acetylmuramoyl-(N-acetylglucosamine)-L-alanyl-D-glutamyl-meso-2,6-diaminopimeloyl-D-alanyl-D-alanine. Undecaprenyl-diphospho-N-acetylmuramoyl-L-alanyl-D-glutamyl-meso-2,6-diaminopimeloyl-D-alanyl-D-alanine + UDP-N-acetyl-alpha-D-glucosamine <=> Undecaprenyl-diphospho-N-acetylmuramoyl-(N-acetylglucosamine)-L-alanyl-D-glutamyl-meso-2,6-diaminopimeloyl-D-alanyl-D-alanine + UDP (R05032, EC 2.4.1.227). Catalysed by UDP-N-acetylglucosamine--N-acetylmuramyl-(pentapeptide) pyrophosphoryl-undecaprenol N-acetylglucosamine transferase: QWT69_07770.
UDP-N-acetyl-3-(1-carboxyvinyl)-D-glucosamine => UDP-N-acetylmuramate. UDP-N-acetylmuramate + NADP+ <=> UDP-N-acetyl-3-(1-carboxyvinyl)-D-glucosamine + NADPH + H+ (R03192, EC 1.3.1.98). Catalysed by UDP-N-acetylmuramate dehydrogenase: murB.
D-Alanine <=> D-Alanyl-D-alanine. ATP + 2 D-Alanine <=> ADP + Orthophosphate + D-Alanyl-D-alanine (R01150, EC 6.3.2.4). Catalysed by D-alanine-D-alanine ligase: QWT69_14725.
di-trans,poly-cis-Undecaprenol => di-trans,poly-cis-Undecaprenyl phosphate. ATP + di-trans,poly-cis-Undecaprenol <=> ADP + di-trans,poly-cis-Undecaprenyl phosphate (R05626, EC 2.7.1.66). Catalysed by undecaprenol kinase: QWT69_06865.
trans,trans-Farnesyl diphosphate => di-trans,poly-cis-Undecaprenyl diphosphate. trans,trans-Farnesyl diphosphate + 8 Isopentenyl diphosphate <=> di-trans,poly-cis-Undecaprenyl diphosphate + 8 Diphosphate (R06447, EC 2.5.1.31). Catalysed by undecaprenyl diphosphate synthase: QWT69_08985.
di-trans,poly-cis-Undecaprenyl diphosphate => di-trans,poly-cis-Undecaprenyl phosphate. di-trans,poly-cis-Undecaprenyl diphosphate + H2O <=> di-trans,poly-cis-Undecaprenyl phosphate + Orthophosphate (R05627, EC 3.6.1.27). Catalysed by undecaprenyl-diphosphatase: QWT69_01395.

Other genes on the map
QWT69_08195: PBP1A family penicillin-binding protein [K05366; EC 2.4.99.28, 3.4.16.4]
QWT69_11305: PBP1A family penicillin-binding protein [K12555; EC 2.4.99.28, 3.4.16.4]
QWT69_10810: transglycosylase domain-containing protein [K18770; EC 2.4.99.28, 3.4.16.4]
QWT69_02175: PBP1A family penicillin-binding protein [K21464; EC 2.4.99.28, 3.4.16.4]
ftsW (QWT69_09555): (GenBank) putative lipid II flippase FtsW [K03588; EC 2.4.99.28]
QWT69_09760: FtsW/RodA/SpoVE family cell cycle protein [K03588; EC 2.4.99.28]
QWT69_14730: FtsW/RodA/SpoVE family cell cycle protein [K05837; EC 2.4.99.28]
QWT69_14735: FtsW/RodA/SpoVE family cell cycle protein [K05837; EC 2.4.99.28]
QWT69_09575: penicillin-binding protein [K08724]
QWT69_09570: penicillin-binding transpeptidase domain-containing protein [K08384]
QWT69_07010: penicillin-binding protein 2 [K21465]
QWT69_00065: serine hydrolase [K07258; EC 3.4.16.4]
QWT69_08535: D-alanyl-D-alanine carboxypeptidase [K07258; EC 3.4.16.4]
QWT69_16340: D-alanyl-D-alanine carboxypeptidase family protein [K07258; EC 3.4.16.4]
dacB (QWT69_07635): (GenBank) D-alanyl-D-alanine carboxypeptidase/D-alanyl-D-alanine-endopeptidase [K07259; EC 3.4.16.4, 3.4.21.-]
dacB (QWT69_15230): (GenBank) D-alanyl-D-alanine carboxypeptidase/D-alanyl-D-alanine-endopeptidase [K07259; EC 3.4.16.4, 3.4.21.-]
QWT69_14800: D-alanyl-D-alanine carboxypeptidase family protein [K07260; EC 3.4.17.14]
QWT69_05500: transglycosylase domain-containing protein [K03693]
